# Phytohormone action > signalling peptides > CRP (cysteine-rich-peptide) category > RALF/RALFL-peptide activity > receptor CrRLK1L chaperone (LLG)

Organism: Chenopodium quinoa
Source: MapMan bin assignment (PLAZA 5.0)

Genes assigned to this bin (5):
AUR62010750, AUR62015682, AUR62031617, AUR62035630, AUR62037330

Identifier: 11.10.2.4.3
Parent bin: Phytohormone action > signalling peptides > CRP (cysteine-rich-peptide) category > RALF/RALFL-peptide activity
